EMBL GEMs Caldalkalibacillus thermarum TA2 A1: Cell Envelope Biosynthesis
Organism: Caldalkalibacillus thermarum TA2 A1
94 reactions and 33 genes.
The model file names no subsystems; reactions are grouped by the subsystem or pathway that their identifiers have in BiGG, VMH, KEGG or MetaCyc, so a group may be only a fragment of its pathway.

- Acetoacetyl-ACP + H+ + NADPH <-> (3R)-3-Hydroxyacyl-[acyl-carrier protein] + NADP+ in the cytosol. 3-oxoacyl-[acyl-carrier-protein] reductase (n-C4:0) (EC 1.1.1.100), encoded by WP_007504342.1 or WP_007504375.1 or WP_007504522.1 or WP_007505970.1.
- (3R)-3-Hydroxyacyl-[acyl-carrier protein] -> But-2-enoyl-[acyl-carrier protein] + H2O in the cytosol. 3-hydroxyacyl-[acyl-carrier-protein] dehydratase (n-C4:0) (EC 4.2.1.58), no gene assigned.
- But-2-enoyl-[acyl-carrier protein] + H+ + NADH -> Butyryl-ACP (n-C4:0ACP) + NAD+ in the cytosol. Enoyl-[acyl-carrier-protein] reductase (NADH) (n-C4:0) (EC 2.3.1.-), encoded by WP_007505855.1.
- Butyryl-ACP (n-C4:0ACP) + H+ + Malonyl-[acyl-carrier protein] -> 3-Oxohexanoyl-[acyl-carrier protein] + Acyl carrier protein + CO2 in the cytosol. 3-oxoacyl-[acyl-carrier-protein] synthase (n-C6:0) (EC 2.3.1.86), encoded by WP_007505035.1 or WP_007505040.1.
- 3-Oxohexanoyl-[acyl-carrier protein] + H+ + NADPH <-> (R)-3-Hydroxyhexanoyl-[acyl-carrier protein] + NADP+ in the cytosol. 3-oxoacyl-[acyl-carrier-protein] reductase (n-C6:0) (EC 2.3.1.86), encoded by WP_007504342.1 or WP_007504375.1 or WP_007504522.1 or WP_007505970.1.
- (R)-3-Hydroxyhexanoyl-[acyl-carrier protein] -> H2O + Trans-Hex-2-enoyl-[acyl-carrier protein] in the cytosol. 3-hydroxyacyl-[acyl-carrier-protein] dehydratase (n-C6:0) (EC 4.2.1.59), no gene assigned.
- H+ + NADH + Trans-Hex-2-enoyl-[acyl-carrier protein] -> Hexanoyl-ACP (n-C6:0ACP) + NAD+ in the cytosol. Enoyl-[acyl-carrier-protein] reductase (NADH) (n-C6:0) (EC 2.3.1.-), encoded by WP_007505855.1.
- H+ + Hexanoyl-ACP (n-C6:0ACP) + Malonyl-[acyl-carrier protein] -> 3-Oxooctanoyl-[acyl-carrier protein] + Acyl carrier protein + CO2 in the cytosol. 3-oxoacyl-[acyl-carrier-protein] synthase (n-C8:0) (EC 2.3.1.86), encoded by WP_007505035.1 or WP_007505040.1.
- 3-Oxooctanoyl-[acyl-carrier protein] + H+ + NADPH <-> (R)-3-Hydroxyoctanoyl-[acyl-carrier protein] + NADP+ in the cytosol. 3-oxoacyl-[acyl-carrier-protein] reductase (n-C8:0) (EC 2.3.1.86), encoded by WP_007504342.1 or WP_007504375.1 or WP_007504522.1 or WP_007505970.1.
- (R)-3-Hydroxyoctanoyl-[acyl-carrier protein] -> H2O + Trans-Oct-2-enoyl-[acyl-carrier protein] in the cytosol. 3-hydroxyacyl-[acyl-carrier-protein] dehydratase (n-C8:0) (EC 4.2.1.59), no gene assigned.
- H+ + NADH + Trans-Oct-2-enoyl-[acyl-carrier protein] -> NAD+ + Octanoyl-ACP (n-C8:0ACP) in the cytosol. Enoyl-[acyl-carrier-protein] reductase (NADH) (n-C8:0) (EC 2.3.1.-), encoded by WP_007505855.1.
- H+ + Malonyl-[acyl-carrier protein] + Octanoyl-ACP (n-C8:0ACP) -> 3-Oxodecanoyl-[acyl-carrier protein] + Acyl carrier protein + CO2 in the cytosol. 3-oxoacyl-[acyl-carrier-protein] synthase (n-C10:0) (EC 2.3.1.86), encoded by WP_007505035.1 or WP_007505040.1.
- 3-Oxodecanoyl-[acyl-carrier protein] + H+ + NADPH <-> (R)-3-Hydroxydecanoyl-[acyl-carrier protein] + NADP+ in the cytosol. 3-oxoacyl-[acyl-carrier-protein] reductase (n-C10:0) (EC 2.3.1.86), encoded by WP_007504342.1 or WP_007504375.1 or WP_007504522.1 or WP_007505970.1.
- (R)-3-Hydroxydecanoyl-[acyl-carrier protein] -> H2O + Trans-Dec-2-enoyl-[acyl-carrier protein] in the cytosol. 3-hydroxyacyl-[acyl-carrier-protein] dehydratase (n-C10:0) (EC 4.2.1.59), no gene assigned.
- H+ + NADH + Trans-Dec-2-enoyl-[acyl-carrier protein] -> Decanoyl-ACP (n-C10:0ACP) + NAD+ in the cytosol. Enoyl-[acyl-carrier-protein] reductase (NADH) (n-C10:0) (EC 2.3.1.-), encoded by WP_007505855.1.
- Decanoyl-ACP (n-C10:0ACP) + H+ + Malonyl-[acyl-carrier protein] -> 3-Oxododecanoyl-[acyl-carrier protein] + Acyl carrier protein + CO2 in the cytosol. 3-oxoacyl-[acyl-carrier-protein] synthase (n-C12:0) (EC 2.3.1.86), encoded by WP_007505035.1 or WP_007505040.1.
- 3-Oxododecanoyl-[acyl-carrier protein] + H+ + NADPH <-> (R)-3-Hydroxydodecanoyl-[acyl-carrier protein] + NADP+ in the cytosol. 3-oxoacyl-[acyl-carrier-protein] reductase (n-C12:0) (EC 2.3.1.86), encoded by WP_007504342.1 or WP_007504375.1 or WP_007504522.1 or WP_007505970.1.
- (R)-3-Hydroxydodecanoyl-[acyl-carrier protein] -> H2O + Trans-Dodec-2-enoyl-[acyl-carrier protein] in the cytosol. 3-hydroxyacyl-[acyl-carrier-protein] dehydratase (n-C12:0) (EC 4.2.1.59), no gene assigned.
- H+ + NADH + Trans-Dodec-2-enoyl-[acyl-carrier protein] -> Dodecanoyl-ACP (n-C12:0ACP) + NAD+ in the cytosol. Enoyl-[acyl-carrier-protein] reductase (NADH) (n-C12:0) (EC 2.3.1.-), encoded by WP_007505855.1.
- Dodecanoyl-ACP (n-C12:0ACP) + H+ + Malonyl-[acyl-carrier protein] -> 3-Oxotetradecanoyl-[acyl-carrier protein] + Acyl carrier protein + CO2 in the cytosol. 3-oxoacyl-[acyl-carrier-protein] synthase (n-C14:0) (EC 2.3.1.86), encoded by WP_007505035.1 or WP_007505040.1.
- 3-Oxotetradecanoyl-[acyl-carrier protein] + H+ + NADPH <-> (R)-3-Hydroxytetradecanoyl-[acyl-carrier protein] + NADP+ in the cytosol. 3-oxoacyl-[acyl-carrier-protein] reductase (n-C14:0) (EC 2.3.1.86), encoded by WP_007504342.1 or WP_007504375.1 or WP_007504522.1 or WP_007505970.1.
- (R)-3-Hydroxytetradecanoyl-[acyl-carrier protein] -> H2O + Trans-Tetradec-2-enoyl-[acyl-carrier protein] in the cytosol. 3-hydroxyacyl-[acyl-carrier-protein] dehydratase (n-C14:0) (EC 4.2.1.59), no gene assigned.
- H+ + NADH + Trans-Tetradec-2-enoyl-[acyl-carrier protein] -> Myristoyl-ACP (n-C14:0ACP) + NAD+ in the cytosol. Enoyl-[acyl-carrier-protein] reductase (NADH) (n-C14:0) (EC 2.3.1.-), encoded by WP_007505855.1.
- H+ + Malonyl-[acyl-carrier protein] + Myristoyl-ACP (n-C14:0ACP) -> 3-Oxohexadecanoyl-[acyl-carrier protein] + Acyl carrier protein + CO2 in the cytosol. 3-oxoacyl-[acyl-carrier-protein] synthase (n-C16:0) (EC 2.3.1.86), encoded by WP_007505035.1 or WP_007505040.1.
- 3-Oxohexadecanoyl-[acyl-carrier protein] + H+ + NADPH <-> R-3-hydroxypalmitoyl-[acyl-carrier protein] + NADP+ in the cytosol. 3-oxoacyl-[acyl-carrier-protein] reductase (n-C16:0) (EC 2.3.1.86), encoded by WP_007504342.1 or WP_007504375.1 or WP_007504522.1 or WP_007505970.1.
- R-3-hydroxypalmitoyl-[acyl-carrier protein] -> H2O + Trans-Hexadec-2-enoyl-[acyl-carrier protein] in the cytosol. 3-hydroxyacyl-[acyl-carrier-protein] dehydratase (n-C16:0) (EC 4.2.1.59), no gene assigned.
- H+ + NADH + Trans-Hexadec-2-enoyl-[acyl-carrier protein] -> NAD+ + Palmitoyl-ACP (n-C16:0ACP) in the cytosol. Enoyl-[acyl-carrier-protein] reductase (NADH) (n-C16:0) (EC 1.3.1.9), encoded by WP_007505855.1.
- H+ + Malonyl-[acyl-carrier protein] + Palmitoyl-ACP (n-C16:0ACP) -> 3-Oxooctadecanoyl-[acyl-carrier protein] + Acyl carrier protein + CO2 in the cytosol. 3-oxoacyl-[acyl-carrier-protein] synthase (n-C18:0) (EC 2.3.1.41), encoded by WP_007505035.1 or WP_007505040.1.
- 3-Oxooctadecanoyl-[acyl-carrier protein] + H+ + NADPH <-> (R)-3-Hydroxyoctadecanoyl-[acyl-carrier protein] + NADP+ in the cytosol. 3-oxoacyl-[acyl-carrier-protein] reductase (n-C18:0) (EC 1.1.1.100), encoded by WP_007504342.1 or WP_007504375.1 or WP_007504522.1 or WP_007505970.1.
- (R)-3-Hydroxyoctadecanoyl-[acyl-carrier protein] -> H2O + Trans-octadec-2-enoyl-[acyl-carrier protein] in the cytosol. 3-hydroxyacyl-[acyl-carrier-protein] dehydratase (n-C18:0) (EC 4.2.1.61), no gene assigned.
- H+ + NADH + Trans-octadec-2-enoyl-[acyl-carrier protein] -> NAD+ + Octadecanoyl-ACP (n-C18:0ACP) in the cytosol. Enoyl-[acyl-carrier-protein] reductase (NADH) (n-C18:0) (EC 1.3.1.9), encoded by WP_007505855.1.
- Acyl carrier protein + ATP + Hexadecanoate (n-C16:0) -> AMP + Palmitoyl-ACP (n-C16:0ACP) + Diphosphate in the cytosol. Acyl-[acyl-carrier-protein] synthetase  (n-C16:0) (EC 6.2.1.20), no gene assigned.
- Acyl carrier protein + ATP + Hexadecenoate (n-C16:1) -> AMP + Cis-hexadec-9-enoyl-[acyl-carrier protein] (n-C16:1) + Diphosphate in the cytosol. Acyl-[acyl-carrier-protein] synthetase  (n-C16:1), no gene assigned.
- H+ + Cis-hexadec-9-enoyl-[acyl-carrier protein] (n-C16:1) + Malonyl-[acyl-carrier protein] -> 3-oxo-cis-vacc-11-enoyl-[acyl-carrier protein] + Acyl carrier protein + CO2 in the cytosol. 3-oxoacyl-[acyl-carrier-protein] synthase (n-C18:1) (EC 2.3.1.179), encoded by WP_007505035.1 or WP_007505040.1.
- 3-oxo-cis-vacc-11-enoyl-[acyl-carrier protein] + H+ + NADPH -> (R)-3-hydroxy-cis-vacc-11-enoyl-[acyl-carrier protein] + NADP+ in the cytosol. 3-oxoacyl-[acyl-carrier-protein] reductase (n-C18:1) (EC 1.1.1.100), encoded by WP_007504342.1 or WP_007504375.1 or WP_007504522.1 or WP_007505970.1.
- (R)-3-hydroxy-cis-vacc-11-enoyl-[acyl-carrier protein] -> H2O + Trans-3-cis-11-vacceoyl-[acyl-carrier protein] in the cytosol. 3-hydroxyacyl-[acyl-carrier-protein] dehydratase (n-C18:1) (EC 4.2.1.61), no gene assigned.
- H+ + NADH + Trans-3-cis-11-vacceoyl-[acyl-carrier protein] -> NAD+ + Cis-octadec-11-enoyl-[acyl-carrier protein] (n-C18:1) in the cytosol. Enoyl-[acyl-carrier-protein] reductase (NADH) (n-C18:1) (EC 1.3.1.9), encoded by WP_007505855.1.
- Acyl carrier protein + ATP + Octadecenoate (n-C18:1) -> AMP + Cis-octadec-11-enoyl-[acyl-carrier protein] (n-C18:1) + Diphosphate in the cytosol. Acyl-[acyl-carrier-protein] synthetase  (n-C18:1), no gene assigned.
- Trans-Dec-2-enoyl-[acyl-carrier protein] <-> Cis-dec-3-enoyl-[acyl-carrier protein] (n-C10:1) in the cytosol. Trans-2-decenoyl-ACP isomerase, no gene assigned.
- Cis-dec-3-enoyl-[acyl-carrier protein] (n-C10:1) + H+ + Malonyl-[acyl-carrier protein] -> 3-oxo-cis-dodec-5-enoyl-[acyl-carrier protein] + Acyl carrier protein + CO2 in the cytosol. 3-oxoacyl-[acyl-carrier-protein] synthase (n-C12:1) (EC 2.3.1.41), encoded by WP_007505035.1 or WP_007505040.1.
- 3-oxo-cis-dodec-5-enoyl-[acyl-carrier protein] + H+ + NADPH -> (R)-3-hydroxy-cis-dodec-5-enoyl-[acyl-carrier protein] + NADP+ in the cytosol. 3-oxoacyl-[acyl-carrier-protein] reductase (n-C12:1) (EC 1.1.1.100), encoded by WP_007504342.1 or WP_007504375.1 or WP_007504522.1 or WP_007505970.1.
- (R)-3-hydroxy-cis-dodec-5-enoyl-[acyl-carrier protein] -> H2O + Trans-3-cis-5-dodecenoyl-[acyl-carrier protein] in the cytosol. 3-hydroxyacyl-[acyl-carrier-protein] dehydratase (n-C12:1) (EC 4.2.1.61), no gene assigned.
- H+ + NADH + Trans-3-cis-5-dodecenoyl-[acyl-carrier protein] -> Cis-dodec-5-enoyl-[acyl-carrier protein] (n-C12:1) + NAD+ in the cytosol. Enoyl-[acyl-carrier-protein] reductase (NADH) (n-C12:1) (EC 1.3.1.9), encoded by WP_007505855.1.
- Cis-dodec-5-enoyl-[acyl-carrier protein] (n-C12:1) + H+ + Malonyl-[acyl-carrier protein] -> 3-oxo-cis-myristol-7-eoyl-[acyl-carrier protein] + Acyl carrier protein + CO2 in the cytosol. 3-oxoacyl-[acyl-carrier-protein] synthase (n-C14:1) (EC 2.3.1.41), encoded by WP_007505035.1 or WP_007505040.1.
- 3-oxo-cis-myristol-7-eoyl-[acyl-carrier protein] + H+ + NADPH -> (R)-3-hydroxy-cis-myristol-7-eoyl-[acyl-carrier protein] + NADP+ in the cytosol. 3-oxoacyl-[acyl-carrier-protein] reductase (n-C14:1) (EC 1.1.1.100), encoded by WP_007504342.1 or WP_007504375.1 or WP_007504522.1 or WP_007505970.1.
- (R)-3-hydroxy-cis-myristol-7-eoyl-[acyl-carrier protein] -> H2O + Trans-3-cis-7-myristoleoyl-[acyl-carrier protein] in the cytosol. 3-hydroxyacyl-[acyl-carrier-protein] dehydratase (n-C14:1) (EC 4.2.1.61), no gene assigned.
- H+ + NADH + Trans-3-cis-7-myristoleoyl-[acyl-carrier protein] -> NAD+ + Cis-tetradec-7-enoyl-[acyl-carrier protein] (n-C14:1) in the cytosol. Enoyl-[acyl-carrier-protein] reductase (NADH) (n-C14:1) (EC 1.3.1.9), encoded by WP_007505855.1.
- H+ + Malonyl-[acyl-carrier protein] + Cis-tetradec-7-enoyl-[acyl-carrier protein] (n-C14:1) -> 3-oxo-cis-palm-9-eoyl-[acyl-carrier protein] + Acyl carrier protein + CO2 in the cytosol. 3-oxoacyl-[acyl-carrier-protein] synthase (n-C16:1) (EC 2.3.1.41), encoded by WP_007505035.1 or WP_007505040.1.
- 3-oxo-cis-palm-9-eoyl-[acyl-carrier protein] + H+ + NADPH -> (R)-3-hydroxy-cis-palm-9-eoyl-[acyl-carrier protein] + NADP+ in the cytosol. 3-oxoacyl-[acyl-carrier-protein] reductase (n-C16:1) (EC 1.1.1.100), encoded by WP_007504342.1 or WP_007504375.1 or WP_007504522.1 or WP_007505970.1.
- (R)-3-hydroxy-cis-palm-9-eoyl-[acyl-carrier protein] -> H2O + Trans-3-cis-9-palmitoleoyl-[acyl-carrier protein] in the cytosol. 3-hydroxyacyl-[acyl-carrier-protein] dehydratase (n-C16:1) (EC 4.2.1.61), no gene assigned.
- H+ + NADH + Trans-3-cis-9-palmitoleoyl-[acyl-carrier protein] -> Cis-hexadec-9-enoyl-[acyl-carrier protein] (n-C16:1) + NAD+ in the cytosol. Enoyl-[acyl-carrier-protein] reductase (NADH) (n-C16:1) (EC 1.3.1.9), encoded by WP_007505855.1.
- 2 D-Alanine + ATP <-> ADP + D-Alanyl-D-alanine + H+ + Phosphate in the cytosol. D-alanine-D-alanine ligase (reversible) (EC 6.3.2.4), encoded by WP_007504811.1 or WP_007505640.1.
- D-Alanyl-D-alanine + ATP + UDP-N-acetylmuramoyl-L-alanyl-D-gamma-glutamyl-meso-2,6-diaminopimelate -> ADP + H+ + Phosphate + UDP-N-acetylmuramoyl-L-alanyl-D-glutamyl-meso-2,6-diaminopimeloyl-D-alanyl-D-alanine in the cytosol. UDP-N-acetylmuramoyl-L-alanyl-D-glutamyl-meso-2,6-diaminopimeloyl-D-alanyl-D-alanine synthetase (EC 6.3.2.10), encoded by WP_007504809.1.
- Undecaprenyl phosphate + UDP-N-acetylmuramoyl-L-alanyl-D-glutamyl-meso-2,6-diaminopimeloyl-D-alanyl-D-alanine -> Undecaprenyl-diphospho-N-acetylmuramoyl-L-alanyl-D-glutamyl-meso-2,6-diaminopimeloyl-D-alanyl-D-alanine + UMP in the cytosol. Phospho-N-acetylmuramoyl-pentapeptide-transferase (meso-2,6-diaminopimelate) (EC 2.7.8.13), encoded by WP_007505635.1.
- UDP-N-acetyl-D-glucosamine + Undecaprenyl-diphospho-N-acetylmuramoyl-L-alanyl-D-glutamyl-meso-2,6-diaminopimeloyl-D-alanyl-D-alanine -> H+ + Undecaprenyl-diphospho-N-acetylmuramoyl-(N-acetylglucosamine)-L-ala-D-glu-meso-2,6-diaminopimeloyl-D-ala-D-ala + UDP in the cytosol. UDP-N-acetylglucosamine-N-acetylmuramyl-(pentapeptide)pyrophosphoryl-undecaprenol N-acetylglucosamine transferase (EC 2.4.1.227), encoded by WP_007504184.1 or WP_007505638.1.
- Undecaprenyl-diphospho-N-acetylmuramoyl-(N-acetylglucosamine)-L-ala-D-glu-meso-2,6-diaminopimeloyl-D-ala-D-ala [cytosol] <-> Undecaprenyl-diphospho-N-acetylmuramoyl-(N-acetylglucosamine)-L-ala-D-glu-meso-2,6-diaminopimeloyl-D-ala-D-ala [extracellular space]. PBP substrate translocator, encoded by WP_007505641.1.
- Two linked disacharide pentapeptide murein units (uncrosslinked, middle of chain) + Undecaprenyl-diphospho-N-acetylmuramoyl-(N-acetylglucosamine)-L-ala-D-glu-meso-2,6-diaminopimeloyl-D-ala-D-ala -> H+ + Three linked disacharide pentapeptide murein units (uncrosslinked, middle of chain) + Undecaprenyl diphosphate in the extracellular space. Murein polymerizing transglycosylase 2 (three linked units), encoded by WP_083813838.1.
- Three linked disacharide pentapeptide murein units (uncrosslinked, middle of chain) -> 2 D-Alanine + Three disacharide linked murein units (pentapeptide crosslinked tetrapeptide (A2pm->D-ala) tetrapeptide corsslinked tetrapeptide (A2pm->D-ala)) (middle of chain) in the extracellular space. Murein crosslinking transpeptidase 1A:(A2pm->D-ala) (periplasm), encoded by WP_083813838.1.
- H2O + Three disacharide linked murein units (pentapeptide crosslinked tetrapeptide (A2pm->D-ala) tetrapeptide corsslinked tetrapeptide (A2pm->D-ala)) (middle of chain) -> D-Alanine + Three disacharide linked murein units (tetrapeptide crosslinked tetrapeptide (A2pm->D-ala) & tetrapeptide corsslinked tetrapeptide (A2pm->D-ala)) (middle of chain) in the extracellular space. Murein D,D-carboxypeptidase (murein5px4px4p) (periplasm) (EC 3.4.16.4), encoded by WP_007505252.1.
- H2O + Undecaprenyl diphosphate -> H+ + Phosphate + Undecaprenyl phosphate in the extracellular space. Undecaprenyl-diphosphatase (periplasm), encoded by WP_007505470.1.
- 2 Undecaprenyl-diphospho-N-acetylmuramoyl-(N-acetylglucosamine)-L-ala-D-glu-meso-2,6-diaminopimeloyl-D-ala-D-ala -> 2 H+ + Two linked disacharide pentapeptide murein units (uncrosslinked, middle of chain) + 2 Undecaprenyl diphosphate in the extracellular space. Murein polymerizing transglycosylase, encoded by WP_083813838.1.
- Two linked disacharide pentapeptide murein units (uncrosslinked, middle of chain) -> D-Alanine + Two disacharide linked murein units, pentapeptide crosslinked tetrapeptide (A2pm->D-ala) (middle of chain) in the extracellular space. Murein crosslinking transpeptidase 1A:(A2pm->D-ala) (periplasm), encoded by WP_083813838.1.
- H2O + Two disacharide linked murein units, pentapeptide crosslinked tetrapeptide (A2pm->D-ala) (middle of chain) -> D-Alanine + Two disacharide linked murein units, tetrapeptide corsslinked tetrapeptide (A2pm->D-ala) (middle of chain) in the extracellular space. Murein D,D-carboxypeptidase (murein5px4p) (periplasm) (EC 3.4.16.4), encoded by WP_007505252.1.
- Two linked disacharide pentapeptide murein units (uncrosslinked, middle of chain) -> D-Alanyl-D-alanine + Two disacharide linked murein units, pentapeptide corsslinked tripeptide (A2pm->A2pm) (middle of chain) in the extracellular space. Murein crosslinking transpeptidase 1B:(A2pm->A2pm) (periplasm), encoded by WP_083813838.1.
- H2O + Two linked disacharide pentapeptide murein units (uncrosslinked, middle of chain) -> D-Alanine + Two linked disacharide pentapeptide and tetrapeptide murein units (uncrosslinked, middle of chain) in the extracellular space. Murein D,D-carboxypeptidase (murein5p5p) (periplasm) (EC 3.4.16.4), encoded by WP_007505252.1.
- H2O + Two linked disacharide pentapeptide and tetrapeptide murein units (uncrosslinked, middle of chain) -> D-Alanine + Two linked disacharide tetrapeptide murein units (uncrosslinked, middle of chain) in the extracellular space. Murein D,D-carboxypeptidase (murein5p4p) (periplasm) (EC 3.4.16.4), encoded by WP_007505252.1.
- ATP [cytosol] + CoA [cytosol] + Decanoate (n-C10:0) [periplasm] + H+ [periplasm] -> AMP [cytosol] + Decanoyl-CoA (n-C10:0CoA) [cytosol] + H+ [cytosol] + Diphosphate [cytosol]. Fatty-acid-CoA ligase (decanoate transport via vectoral Co-A coupling), encoded by WP_007504511.1.
- ATP [cytosol] + CoA [cytosol] + Dodecanoate (n-C12:0) [periplasm] + H+ [periplasm] -> AMP [cytosol] + Dodecanoyl-CoA (n-C12:0CoA) [cytosol] + H+ [cytosol] + Diphosphate [cytosol]. Fatty-acid-CoA ligase (dodecanoate transport via vectoral Co-A coupling), encoded by WP_007504511.1.
- ATP [cytosol] + CoA [cytosol] + H+ [periplasm] + Tetradecanoate (n-C14:0) [periplasm] -> AMP [cytosol] + H+ [cytosol] + Diphosphate [cytosol] + Tetradecanoyl-CoA (n-C14:0CoA) [cytosol]. Fatty-acid-CoA ligase (tetradecanoate transport via vectoral Co-A coupling), encoded by WP_007504511.1.
- H2O + Tetradecanoyl-CoA (n-C14:0CoA) -> CoA + H+ + Tetradecanoate (n-C14:0) in the cytosol. Fatty-acid-CoA thioesterase (tetradecanoate) (EC 3.1.2.2), encoded by WP_042685735.1.
- ATP [cytosol] + CoA [cytosol] + H+ [periplasm] + Tetradecenoate (n-C14:1) [periplasm] -> AMP [cytosol] + H+ [cytosol] + Diphosphate [cytosol] + Tetradecenoyl-CoA (n-C14:1CoA) [cytosol]. Fatty-acid-CoA ligase (tetradecenoate transport via vectoral Co-A coupling), encoded by WP_007504511.1.
- ATP [cytosol] + CoA [cytosol] + H+ [periplasm] + Hexadecanoate (n-C16:0) [periplasm] -> AMP [cytosol] + H+ [cytosol] + Palmitoyl-CoA (n-C16:0CoA) [cytosol] + Diphosphate [cytosol]. Fatty-acid-CoA ligase (hexadecanoate transport via vectoral Co-A coupling), encoded by WP_007504511.1.
- H2O + Palmitoyl-CoA (n-C16:0CoA) -> CoA + H+ + Hexadecanoate (n-C16:0) in the cytosol. Fatty-acid-CoA thioesterase (hexadecanoate) (EC 3.1.2.22), encoded by WP_042685735.1.
- ATP [cytosol] + CoA [cytosol] + H+ [periplasm] + Hexadecenoate (n-C16:1) [periplasm] -> AMP [cytosol] + H+ [cytosol] + Hexadecenoyl-CoA (n-C16:1CoA) [cytosol] + Diphosphate [cytosol]. Fatty-acid-CoA ligase (hexadecenoate transport via vectoral Co-A coupling), encoded by WP_007504511.1.
- H2O + Hexadecenoyl-CoA (n-C16:1CoA) -> CoA + H+ + Hexadecenoate (n-C16:1) in the cytosol. Fatty-acid-CoA thioesterase (hexadecenoate), encoded by WP_042685735.1.
- ATP [cytosol] + CoA [cytosol] + H+ [periplasm] + Octadecanoate (n-C18:0) [periplasm] -> AMP [cytosol] + H+ [cytosol] + Diphosphate [cytosol] + Stearoyl-CoA (n-C18:0CoA) [cytosol]. Fatty-acid-CoA ligase (octadecanoate transport via vectoral Co-A coupling), encoded by WP_007504511.1.
- ATP [cytosol] + CoA [cytosol] + H+ [periplasm] + Octadecenoate (n-C18:1) [periplasm] -> AMP [cytosol] + H+ [cytosol] + Octadecenoyl-CoA (n-C18:1CoA) [cytosol] + Diphosphate [cytosol]. Fatty-acid-CoA ligase (octadecenoate transport via vectoral Co-A coupling), encoded by WP_007504511.1.
- H2O + Octadecenoyl-CoA (n-C18:1CoA) -> CoA + H+ + Octadecenoate (n-C18:1) in the cytosol. Fatty-acid-CoA thioesterase (octadecenoate), no gene assigned.
- ATP [cytosol] + CoA [cytosol] + H+ [periplasm] + Hexanoate (n-C6:0) [periplasm] -> AMP [cytosol] + H+ [cytosol] + Hexanoyl-CoA (n-C6:0CoA) [cytosol] + Diphosphate [cytosol]. Fatty-acid-CoA ligase (hexanoate transport via vectoral Co-A coupling), encoded by WP_007504511.1.
- ATP [cytosol] + CoA [cytosol] + H+ [periplasm] + Octanoate (n-C8:0) [periplasm] -> AMP [cytosol] + H+ [cytosol] + Octanoyl-CoA (n-C8:0CoA) [cytosol] + Diphosphate [cytosol]. Fatty-acid-CoA ligase (octanoate transport via vectoral Co-A coupling), encoded by WP_007504511.1.
- Acetyl-CoA + D-Glucosamine 1-phosphate -> N-Acetyl-D-glucosamine 1-phosphate + CoA + H+ in the cytosol. Glucosamine-1-phosphate N-acetyltransferase (EC 2.3.1.157), encoded by WP_007505359.1 or WP_007506043.1.
- N-Acetyl-D-glucosamine 1-phosphate + H+ + UTP -> Diphosphate + UDP-N-acetyl-D-glucosamine in the cytosol. UDP-N-acetylglucosamine diphosphorylase (EC 2.7.7.23), encoded by WP_007505359.1 or WP_007506043.1.
- Phosphoenolpyruvate + UDP-N-acetyl-D-glucosamine -> Phosphate + UDP-N-acetyl-3-O-(1-carboxyvinyl)-D-glucosamine in the cytosol. UDP-N-acetylglucosamine 1-carboxyvinyltransferase (EC 2.5.1.7), encoded by WP_007504631.1 or WP_007506123.1.
- H+ + NADPH + UDP-N-acetyl-3-O-(1-carboxyvinyl)-D-glucosamine -> NADP+ + UDP-N-acetylmuramate in the cytosol. UDP-N-acetylenolpyruvoylglucosamine reductase (EC 1.3.1.98), encoded by WP_007505639.1.
- L-Alanine + ATP + UDP-N-acetylmuramate -> ADP + H+ + Phosphate + UDP-N-acetylmuramoyl-L-alanine in the cytosol. UDP-N-acetylmuramoyl-L-alanine synthetase (EC 6.3.2.8), encoded by WP_042685524.1.
- ATP + D-Glutamate + UDP-N-acetylmuramoyl-L-alanine -> ADP + H+ + Phosphate + UDP-N-acetylmuramoyl-L-alanyl-D-glutamate in the cytosol. UDP-N-acetylmuramoyl-L-alanyl-D-glutamate synthetase (EC 6.3.2.9), encoded by WP_007505636.1.
- Meso-2,6-Diaminoheptanedioate + ATP + UDP-N-acetylmuramoyl-L-alanyl-D-glutamate -> ADP + H+ + Phosphate + UDP-N-acetylmuramoyl-L-alanyl-D-gamma-glutamyl-meso-2,6-diaminopimelate in the cytosol. UDP-N-acetylmuramoyl-L-alanyl-D-glutamyl-meso-2,6-diaminopimelate synthetase (EC 6.3.2.13), encoded by WP_007505634.1.
- D-Glucose 1-phosphate + H+ + UTP -> Diphosphate + UDPglucose in the cytosol. UTP-glucose-1-phosphate uridylyltransferase (irreversible) (EC 2.7.7.9), encoded by WP_007505760.1.
- D-Fructose 6-phosphate + L-Glutamine -> D-Glucosamine 6-phosphate + L-Glutamate in the cytosol. Glutamine-fructose-6-phosphate transaminase (EC 2.6.1.16), encoded by WP_007503490.1.
- D-Glucosamine 1-phosphate <-> D-Glucosamine 6-phosphate in the cytosol. Phosphoglucosamine mutase (EC 5.4.2.10), encoded by WP_007503489.1.
- D-Glutamate <-> L-Glutamate in the cytosol. Glutamate racemase (EC 5.1.1.3), encoded by WP_042686223.1.
- H2O + Two linked disacharide pentapeptide and tripeptide murein units (uncrosslinked, middle of chain) -> D-Alanine + Two linked disacharide tetrapeptide and tripeptide murein units (uncrosslinked, middle of chain) in the extracellular space. Murein D,D-carboxypeptidase (murein5p3p) (periplasm) (EC 3.4.16.4), encoded by WP_007505252.1.
- H2O + 1D-myo-Inositol 1-phosphate -> Myo-Inositol + Phosphate in the cytosol. Myo-inositol 1-phosphatase (EC 3.1.3.25), encoded by WP_042685481.1.
- H2O + Undecaprenyl diphosphate -> H+ + Phosphate + Undecaprenyl phosphate in the cytosol. Undecaprenyl-diphosphatase, encoded by WP_007503858.1 or WP_007505470.1.

Genes: WP_007504342.1, WP_007504375.1, WP_007504522.1, WP_007505970.1, WP_007505035.1, WP_007505040.1, WP_007504811.1, WP_007505640.1, WP_007505855.1, WP_042685735.1, WP_007504511.1, WP_007505359.1, WP_007506043.1, WP_007505760.1, WP_007503490.1, WP_042686223.1, WP_083813838.1, WP_007505252.1, WP_042685481.1, WP_007505635.1, WP_007503489.1, WP_007505634.1, WP_007505641.1, WP_007504631.1, WP_007506123.1, WP_007504184.1, WP_007505638.1, WP_007505636.1, WP_042685524.1, WP_007505639.1, WP_007503858.1, WP_007505470.1, WP_007504809.1